Sec pathway in Candidatus Thioglobus autotrophicus

Genome GCF_001293165.1 (Gammaproteobacteria); 7 of 9 orthologous groups present.

- SecA, Preprotein translocase subunit SecA (COG0653): SP60_RS04100 (WP_053951416.1, 892 aa)
- SecE, Preprotein translocase subunit SecE (COG0690): SP60_RS06015 (WP_053951759.1, 123 aa)
- SecG, Protein translocase subunit SecG (COG1314): SP60_RS04015 (WP_053951399.1, 116 aa)
- SecY, Preprotein translocase subunit SecY (COG0201): SP60_RS05355 (WP_053951643.1, 432 aa)
- Srp, Signal recognition particle GTPase Srp/Ffh (COG0541): SP60_RS07425 (WP_053952022.1, 474 aa)
- FtsY, Signal recognition particle GTPase FtsY (COG0552): SP60_RS06270 (WP_053951809.1, 314 aa)
- YidC, Membrane protein insertase Oxa1/YidC/SpoIIIJ (COG0706): SP60_RS03745 (WP_053951350.1, 538 aa)
Not found in this genome: SecB (COG1952), Oxa1 (COG1422)
